Coenzyme A biosynthesis in Methanimicrococcus blatticola

Class: Cofactor biosynthesis. Proteins placed by automatic annotation (unreviewed entries).

Sub-pathway: CoA from (R)-pantothenate
Step 3 of 5: phosphopantothenoylcysteine decarboxylase (EC 4.1.1.36); phosphopantothenate--cysteine ligase (CTP) (EC 6.3.2.5). Genes: coaBC (C7391_1126, A0A484F2Y4)
  N-[(R)-4-phosphopantothenoyl]-L-cysteine + H(+) = (R)-4'-phosphopantetheine + CO2 [RHEA:16793]
  (R)-4'-phosphopantothenate + L-cysteine + CTP = N-[(R)-4-phosphopantothenoyl]-L-cysteine + CMP + diphosphate + H(+) [RHEA:19397]

Not placed at a step:
Member: aspartate 1-decarboxylase (EC 4.1.1.11); tyrosine decarboxylase (EC 4.1.1.25). Genes: mfnA (C7391_0485, A0A484F4R5)
  L-aspartate + H(+) = beta-alanine + CO2 [RHEA:19497]
  L-tyrosine + H(+) = tyramine + CO2 [RHEA:14345]
Member: 4-phosphopantoate--beta-alanine ligase (EC 6.3.2.36). Genes: C7391_1150 (A0A484F3U9)
  (R)-4-phosphopantoate + beta-alanine + ATP = (R)-4'-phosphopantothenate + AMP + diphosphate + H(+) [RHEA:27930]
Member: pantoate kinase (EC 2.7.1.169). Genes: C7391_1127 (A0A484F2V7)
  (R)-pantoate + ATP = (R)-4-phosphopantoate + ADP + H(+) [RHEA:28246]
Member: GTP-dependent dephospho-CoA kinase (EC 2.7.1.237). Genes: C7391_0304 (A0A484F602)
  3'-dephospho-CoA + GTP = GDP + CoA + H(+) [RHEA:61156]
